Organism: Coprinopsis cinerea okayama7#130. Proteins placed by automatic annotation (unreviewed entries).

Other members. Genes: CC1G_06174 (A8NV30)

Pathway: L-phenylalanine degradation (amino-acid degradation) in Coprinopsis cinerea okayama7#130.
